Organism: Gordonia humi. Proteins placed by automatic annotation (unreviewed entries).

Other members. Genes: BKA16_001889 (A0A840F721)

Pathway: protein glycosylation (protein modification) in Gordonia humi.
